Purine metabolism - Koleobacter methoxysyntrophicus
KEGG pathway kme00230
Organism: Koleobacter methoxysyntrophicus (Prokaryotes > Bacteria > Clostridia > Koleobacter)
Derived from the reference map by orthology, which does not show that the pathway is active here.
Class: Metabolism > Nucleotide metabolism

## Guanine ribonucleotide biosynthesis, IMP => GDP,GTP (module M00050, complete in this genome)
1) IMP => Xanthosine 5'-phosphate. IMP + NAD+ + H2O <=> Xanthosine 5'-phosphate + NADH + H+ (R01130, EC 1.1.1.205). Catalysed by IMP dehydrogenase: guaB_1 (H0A61_00641).
2) Xanthosine 5'-phosphate => GMP. ATP + Xanthosine 5'-phosphate + Ammonia <=> AMP + Diphosphate + GMP (R01230, EC 6.3.5.2). Catalysed by GMP synthase (glutamine-hydrolysing): guaA (H0A61_01719). Alternatively: ATP + Xanthosine 5'-phosphate + L-Glutamine + H2O <=> AMP + Diphosphate + GMP + L-Glutamate (R01231, EC 6.3.5.2). Catalysed by GMP synthase (glutamine-hydrolysing): guaA.
3) GMP <=> GDP. ATP + GMP <=> ADP + GDP (R00332, EC 2.7.4.8). Catalysed by guanylate kinase: gmk (H0A61_02194).
4) GDP <=> GTP. ATP + GDP <=> ADP + GTP (R00330, EC 2.7.4.6). Catalysed by nucleoside-diphosphate kinase: ndk (H0A61_02518).

## Adenine ribonucleotide biosynthesis, IMP => ADP,ATP (module M00049, complete in this genome)
1) IMP => N6-(1,2-Dicarboxyethyl)-AMP. GTP + IMP + L-Aspartate <=> GDP + Orthophosphate + N6-(1,2-Dicarboxyethyl)-AMP (R01135, EC 6.3.4.4). Catalysed by adenylosuccinate synthase: purA (H0A61_01026).
2) N6-(1,2-Dicarboxyethyl)-AMP => AMP. N6-(1,2-Dicarboxyethyl)-AMP <=> Fumarate + AMP (R01083, EC 4.3.2.2). Catalysed by adenylosuccinate lyase: purB (H0A61_02530).
3) AMP <=> ADP. ATP + AMP <=> 2 ADP (R00127, EC 2.7.4.3). Catalysed by adenylate kinase: adk (H0A61_01345).
4) ADP <=> ATP. ATP + NDP <=> ADP + Nucleoside triphosphate (R00331, EC 2.7.4.6). Catalysed by nucleoside-diphosphate kinase: ndk.

## De novo purine biosynthesis, PRPP + glutamine => IMP (module M00048, partly present)
1) 5-Phospho-alpha-D-ribose 1-diphosphate + L-Glutamine => 5-Phosphoribosylamine. 5-Phosphoribosylamine + Diphosphate + L-Glutamate <=> L-Glutamine + 5-Phospho-alpha-D-ribose 1-diphosphate + H2O (R01072, EC 2.4.2.14). Catalysed by amidophosphoribosyltransferase: purF (H0A61_00328).
2) 5-Phosphoribosylamine => 5'-Phosphoribosylglycinamide. ATP + 5-Phosphoribosylamine + Glycine <=> ADP + Orthophosphate + 5'-Phosphoribosylglycinamide (R04144, EC 6.3.4.13). Catalysed by phosphoribosylamine---glycine ligase: purD (H0A61_00324).
3) 5'-Phosphoribosylglycinamide => 5'-Phosphoribosyl-N-formylglycinamide. 10-Formyltetrahydrofolate + 5'-Phosphoribosylglycinamide <=> Tetrahydrofolate + 5'-Phosphoribosyl-N-formylglycinamide (R04325, EC 2.1.2.2). Catalysed by phosphoribosylglycinamide formyltransferase 1: purN (H0A61_00326).
4) 5'-Phosphoribosyl-N-formylglycinamide => 2-(Formamido)-N1-(5'-phosphoribosyl)acetamidine. ATP + 5'-Phosphoribosyl-N-formylglycinamide + L-Glutamine + H2O <=> ADP + Orthophosphate + 2-(Formamido)-N1-(5'-phosphoribosyl)acetamidine + L-Glutamate (R04463, EC 6.3.5.3). Catalysed by phosphoribosylformylglycinamidine synthase subunit PurS: purS (H0A61_00331); phosphoribosylformylglycinamidine synthase subunit PurQ / glutaminase: purQ (H0A61_00330); phosphoribosylformylglycinamidine synthase subunit PurL: purL (H0A61_00329).
5) 2-(Formamido)-N1-(5'-phosphoribosyl)acetamidine => Aminoimidazole ribotide. ATP + 2-(Formamido)-N1-(5'-phosphoribosyl)acetamidine <=> ADP + Orthophosphate + Aminoimidazole ribotide (R04208, EC 6.3.3.1). Catalysed by phosphoribosylformylglycinamidine cyclo-ligase: purM (H0A61_00327).
6) Aminoimidazole ribotide => 5-Carboxyamino-1-(5-phospho-D-ribosyl)imidazole. Reaction R07404. No gene is listed for this step.
7) 5-Carboxyamino-1-(5-phospho-D-ribosyl)imidazole <=> 1-(5-Phospho-D-ribosyl)-5-amino-4-imidazolecarboxylate (R07405, EC 5.4.99.18). Catalysed by 5-(carboxyamino)imidazole ribonucleotide mutase: purE (H0A61_00333).
8) 1-(5-Phospho-D-ribosyl)-5-amino-4-imidazolecarboxylate <=> 1-(5'-Phosphoribosyl)-5-amino-4-(N-succinocarboxamide)-imidazole. ATP + 1-(5-Phospho-D-ribosyl)-5-amino-4-imidazolecarboxylate + L-Aspartate <=> ADP + Orthophosphate + 1-(5'-Phosphoribosyl)-5-amino-4-(N-succinocarboxamide)-imidazole (R04591, EC 6.3.2.6). Catalysed by phosphoribosylaminoimidazole-succinocarboxamide synthase: purC (H0A61_00332).
9) 1-(5'-Phosphoribosyl)-5-amino-4-(N-succinocarboxamide)-imidazole <=> 1-(5'-Phosphoribosyl)-5-amino-4-imidazolecarboxamide. 1-(5'-Phosphoribosyl)-5-amino-4-(N-succinocarboxamide)-imidazole <=> Fumarate + 1-(5'-Phosphoribosyl)-5-amino-4-imidazolecarboxamide (R04559, EC 4.3.2.2). Catalysed by adenylosuccinate lyase: purB.
10) 1-(5'-Phosphoribosyl)-5-amino-4-imidazolecarboxamide => 1-(5'-Phosphoribosyl)-5-formamido-4-imidazolecarboxamide. 10-Formyltetrahydrofolate + 1-(5'-Phosphoribosyl)-5-amino-4-imidazolecarboxamide <=> Tetrahydrofolate + 1-(5'-Phosphoribosyl)-5-formamido-4-imidazolecarboxamide (R04560, EC 2.1.2.3). Catalysed by phosphoribosylaminoimidazolecarboxamide formyltransferase / IMP cyclohydrolase: purH (H0A61_00325).
11) 1-(5'-Phosphoribosyl)-5-formamido-4-imidazolecarboxamide <=> IMP. IMP + H2O <=> 1-(5'-Phosphoribosyl)-5-formamido-4-imidazolecarboxamide (R01127, EC 3.5.4.10). Catalysed by phosphoribosylaminoimidazolecarboxamide formyltransferase / IMP cyclohydrolase: purH.

## Adenine ribonucleotide degradation, AMP => Urate (module M00958, partly present)
1) AMP => IMP. Reaction R00181. No gene is listed for this step.
2) IMP => Inosine. IMP + H2O <=> Inosine + Orthophosphate (R01126, EC 3.1.3.5). Catalysed by 5'/3'-nucleotidase: surE (H0A61_02527).
3) From the substrate of step 1: AMP => Adenosine. AMP + H2O <=> Adenosine + Orthophosphate (R00183, EC 3.1.3.5). Catalysed by 5'/3'-nucleotidase: surE.
4) Adenosine => Inosine. Adenosine + H2O <=> Inosine + Ammonia (R01560, EC 3.5.4.4). Catalysed by purine-nucleoside/S-methyl-5'-thioadenosine phosphorylase / adenosine deaminase: H0A61_02132.
5) Inosine <=> Hypoxanthine. Inosine + Orthophosphate <=> Hypoxanthine + alpha-D-Ribose 1-phosphate (R01863, EC 2.4.2.1). Catalysed by purine-nucleoside phosphorylase: punA (H0A61_02473); purine-nucleoside/S-methyl-5'-thioadenosine phosphorylase / adenosine deaminase: H0A61_02132.
6) Hypoxanthine => Xanthine. Hypoxanthine + NAD+ + H2O <=> Xanthine + NADH + H+ (R01768, EC 1.17.1.4). Catalysed by xanthine dehydrogenase FAD-binding subunit: cutM_1 (H0A61_00456), cutM_3 (H0A61_01438).
7) Xanthine => Urate. Xanthine + NAD+ + H2O <=> Urate + NADH + H+ (R02103, EC 1.17.1.4). Catalysed by xanthine dehydrogenase FAD-binding subunit: cutM_1, cutM_3.

## Deoxyribonucleotide biosynthesis, ADP/GDP/CDP/UDP => dATP/dGTP/dCTP/dUTP (module M00053, partly present)
1) ADP => dADP. dADP + Thioredoxin disulfide + H2O <=> Thioredoxin + ADP (R02017, EC 1.17.4.1). Catalysed by ribonucleoside-diphosphate reductase alpha chain: nrdZ (H0A61_01285).
2) dADP <=> dATP. ATP + dADP <=> ADP + dATP (R01137, EC 2.7.4.6). Catalysed by nucleoside-diphosphate kinase: ndk.
3) New starting compound: GDP => dGDP. dGDP + Thioredoxin disulfide + H2O <=> GDP + Thioredoxin (R02019, EC 1.17.4.1). Catalysed by ribonucleoside-diphosphate reductase alpha chain: nrdZ.
4) dGDP <=> dGTP. ATP + dGDP <=> ADP + dGTP (R01857, EC 2.7.4.6). Catalysed by nucleoside-diphosphate kinase: ndk.
5) New starting compound: CDP => dCDP. dCDP + Thioredoxin disulfide + H2O <=> Thioredoxin + CDP (R02024, EC 1.17.4.1). Catalysed by ribonucleoside-diphosphate reductase alpha chain: nrdZ.
6) dCDP => dCTP. ATP + dCDP <=> ADP + dCTP (R02326, EC 2.7.4.6). Catalysed by nucleoside-diphosphate kinase: ndk.
7) New starting compound: UDP => dUDP. dUDP + Thioredoxin disulfide + H2O <=> Thioredoxin + UDP (R02018, EC 1.17.4.1). Catalysed by ribonucleoside-diphosphate reductase alpha chain: nrdZ.
8) dUDP => dUTP. ATP + dUDP <=> ADP + dUTP (R02331, EC 2.7.4.6). Catalysed by nucleoside-diphosphate kinase: ndk.

## Guanine ribonucleotide degradation, GMP => Urate (module M00959, partly present)
1) GMP => Guanosine. GMP + H2O <=> Guanosine + Orthophosphate (R01227, EC 3.1.3.5). Catalysed by 5'/3'-nucleotidase: surE.
2) Guanosine <=> Guanine. Guanosine + Orthophosphate <=> Guanine + alpha-D-Ribose 1-phosphate (R02147, EC 2.4.2.1). Catalysed by purine-nucleoside phosphorylase: punA; purine-nucleoside/S-methyl-5'-thioadenosine phosphorylase / adenosine deaminase: H0A61_02132.
3) Guanine => Xanthine. Reaction R01676. No gene is listed for this step.
4) Xanthine => Urate. Reaction R02103 (cutM_1, cutM_3), as in step 7 of module M00958.

## Further reactions
D-Ribose 5-phosphate => 5-Phospho-alpha-D-ribose 1-diphosphate. ATP + D-Ribose 5-phosphate <=> AMP + 5-Phospho-alpha-D-ribose 1-diphosphate (R01049, EC 2.7.6.1). Catalysed by ribose-phosphate pyrophosphokinase: prs (H0A61_00846).
1-(5'-Phosphoribosyl)-5-amino-4-imidazolecarboxamide <=> 5-Amino-4-imidazolecarboxyamide. 1-(5'-Phosphoribosyl)-5-amino-4-imidazolecarboxamide + Diphosphate <=> 5-Amino-4-imidazolecarboxyamide + 5-Phospho-alpha-D-ribose 1-diphosphate (R04378, EC 2.4.2.7). Catalysed by adenine phosphoribosyltransferase: apt_2 (H0A61_02386).
Hypoxanthine => IMP. IMP + Diphosphate <=> Hypoxanthine + 5-Phospho-alpha-D-ribose 1-diphosphate (R01132, EC 2.4.2.8). Catalysed by hypoxanthine phosphoribosyltransferase: hpt (H0A61_00783).
Adenine <=> Deoxyadenosine. Deoxyadenosine + Orthophosphate <=> Adenine + 2-Deoxy-D-ribose 1-phosphate (R02557, EC 2.4.2.1). Catalysed by purine-nucleoside phosphorylase: punA.
dAMP <=> dADP. ATP + dAMP <=> ADP + dADP (R01547, EC 2.7.4.3). Catalysed by adenylate kinase: adk.
dAMP <=> Deoxyadenosine. dAMP + H2O <=> Deoxyadenosine + Orthophosphate (R02088, EC 3.1.3.5). Catalysed by 5'/3'-nucleotidase: surE.
Deoxyinosine <=> Hypoxanthine. Deoxyinosine + Orthophosphate <=> Hypoxanthine + 2-Deoxy-D-ribose 1-phosphate (R02748, EC 2.4.2.1). Catalysed by purine-nucleoside phosphorylase: punA.
AMP <=> Adenine. AMP + Diphosphate <=> Adenine + 5-Phospho-alpha-D-ribose 1-diphosphate (R00190, EC 2.4.2.7). Catalysed by adenine phosphoribosyltransferase: apt_2.
Adenosine <=> Adenine. Adenosine + Orthophosphate <=> Adenine + alpha-D-Ribose 1-phosphate (R01561, EC 2.4.2.1). Catalysed by purine-nucleoside phosphorylase: punA; purine-nucleoside/S-methyl-5'-thioadenosine phosphorylase / adenosine deaminase: H0A61_02132.
Xanthine => Xanthosine 5'-phosphate. Xanthosine 5'-phosphate + Diphosphate <=> Xanthine + 5-Phospho-alpha-D-ribose 1-diphosphate (R02142, EC 2.4.2.8). Catalysed by hypoxanthine phosphoribosyltransferase: hpt.
Xanthosine 5'-phosphate => Xanthosine. Xanthosine 5'-phosphate + H2O <=> Xanthosine + Orthophosphate (R02719, EC 3.1.3.5). Catalysed by 5'/3'-nucleotidase: surE.
Xanthosine <=> Xanthine. Xanthosine + Orthophosphate <=> Xanthine + alpha-D-Ribose 1-phosphate (R02297, EC 2.4.2.1). Catalysed by purine-nucleoside phosphorylase: punA.
Oxalureate => Oxamate + Carbamoyl phosphate. Carbamoyl phosphate + Oxamate <=> Orthophosphate + Oxalureate (R02937, EC 2.1.3.5). Catalysed by oxamate carbamoyltransferase subunit AllF: fdrA_3 (H0A61_01433).
Carbamoyl phosphate => HCO3- + Ammonia. ATP + Ammonia + HCO3- <=> ADP + Carbamoyl phosphate + H2O (R00150, EC 2.7.2.2). Catalysed by carbamate kinase: arcC1_1 (H0A61_01412), arcC1_2 (H0A61_01431).
P1,P4-Bis(5'-adenosyl)tetraphosphate => ADP. P1,P4-Bis(5'-adenosyl)tetraphosphate + H2O <=> 2 ADP (R00125, EC 3.6.1.41). Catalysed by bis(5'-nucleosyl)-tetraphosphatase (symmetrical): H0A61_02666.
ATP => ADP. ATP + H2O <=> ADP + Orthophosphate (R00086, EC 3.6.1.15). Catalysed by nucleoside-triphosphatase: H0A61_01234.
Guanine => GMP. GMP + Diphosphate <=> Guanine + 5-Phospho-alpha-D-ribose 1-diphosphate (R01229, EC 2.4.2.8). Catalysed by hypoxanthine phosphoribosyltransferase: hpt.
dGTP => dGMP. dGTP + H2O <=> dGMP + Diphosphate (R01855, EC 3.6.1.-). Catalysed by XTP/dITP diphosphohydrolase: rdgB (H0A61_02832).
dGMP <=> Deoxyguanosine. dGMP + H2O <=> Deoxyguanosine + Orthophosphate (R01968, EC 3.1.3.5). Catalysed by 5'/3'-nucleotidase: surE.
dGMP <=> dGDP. ATP + dGMP <=> ADP + dGDP (R02090, EC 2.7.4.8). Catalysed by guanylate kinase: gmk.
N6-Succino-2-amino-2'-deoxyadenylate => dZMP. N6-Succino-2-amino-2'-deoxyadenylate <=> dZMP + Fumarate (R12851, EC 4.3.2.2). Catalysed by adenylosuccinate lyase: purB.
dZMP => dZDP. dZMP + ATP <=> dZDP + ADP (R12852, EC 2.7.4.8). Catalysed by guanylate kinase: gmk.
dZDP => dZTP. dZDP + ATP <=> dZTP + ADP (R12853, EC 2.7.4.6). Catalysed by nucleoside-diphosphate kinase: ndk.
Deoxyguanosine <=> Guanine. Deoxyguanosine + Orthophosphate <=> Guanine + 2-Deoxy-D-ribose 1-phosphate (R01969, EC 2.4.2.1). Catalysed by purine-nucleoside phosphorylase: punA.
dGTP => Deoxyguanosine. dGTP + H2O <=> Deoxyguanosine + Triphosphate (R01856, EC 3.1.5.1). Catalysed by dGTPase: dgt (H0A61_02600).
GTP => Guanosine 3'-diphosphate 5'-triphosphate. ATP + GTP <=> AMP + Guanosine 3'-diphosphate 5'-triphosphate (R00429, EC 2.7.6.5). Catalysed by GTP diphosphokinase / guanosine-3',5'-bis(diphosphate) 3'-diphosphatase: relA (H0A61_02387).
Guanosine 3'-diphosphate 5'-triphosphate <=> Guanosine 3',5'-bis(diphosphate). Guanosine 3'-diphosphate 5'-triphosphate + H2O <=> Guanosine 3',5'-bis(diphosphate) + Orthophosphate (R03409, EC 3.6.1.11, 3.6.1.40). Catalysed by exopolyphosphatase / guanosine-5'-triphosphate,3'-diphosphate pyrophosphatase: ppx2 (H0A61_00797).
Guanosine 3',5'-bis(diphosphate) <=> GDP. Guanosine 3',5'-bis(diphosphate) + H2O <=> GDP + Diphosphate (R00336, EC 3.1.7.2). Catalysed by GTP diphosphokinase / guanosine-3',5'-bis(diphosphate) 3'-diphosphatase: relA.
IDP <=> ITP. ATP + IDP <=> ADP + ITP (R00722, EC 2.7.4.6). Catalysed by nucleoside-diphosphate kinase: ndk.
ITP => IMP. ITP + H2O <=> IMP + Diphosphate (R00720, EC 3.6.1.66). Catalysed by XTP/dITP diphosphohydrolase: rdgB.
ADP-ribose => D-Ribose 5-phosphate. ADP-ribose + H2O <=> AMP + D-Ribose 5-phosphate (R01054, EC 3.6.1.13, 3.6.1.-). Catalysed by ADP-ribose diphosphatase: nudF (H0A61_02468).
alpha-D-Ribose 1-phosphate <=> D-Ribose 5-phosphate (R01057, EC 5.4.2.7). Catalysed by phosphopentomutase: deoB (H0A61_02472).
XTP => Xanthosine 5'-phosphate. XTP + H2O <=> Xanthosine 5'-phosphate + Diphosphate (R02720, EC 3.6.1.66). Catalysed by XTP/dITP diphosphohydrolase: rdgB.
dIDP <=> dITP. ATP + dIDP <=> ADP + dITP (R03530, EC 2.7.4.6). Catalysed by nucleoside-diphosphate kinase: ndk.
dITP => 2'-Deoxyinosine 5'-phosphate. dITP + H2O <=> 2'-Deoxyinosine 5'-phosphate + Diphosphate (R03531, EC 3.6.1.66). Catalysed by XTP/dITP diphosphohydrolase: rdgB.
2',3'-Cyclic AMP => 3'-AMP. 2',3'-Cyclic AMP + H2O <=> 3'-AMP (R03537, EC 3.1.4.16). Catalysed by 2',3'-cyclic-nucleotide 2'-phosphodiesterase: ymdB_2 (H0A61_02572).
3'-AMP => Adenosine. 3'-AMP + H2O <=> Adenosine + Orthophosphate (R01562, EC 3.1.3.6). Catalysed by 5'/3'-nucleotidase: surE.
2',3'-Cyclic GMP => Guanosine 3'-phosphate. 2',3'-Cyclic GMP + H2O <=> Guanosine 3'-phosphate (R05135, EC 3.1.4.16). Catalysed by 2',3'-cyclic-nucleotide 2'-phosphodiesterase: ymdB_2.
Guanosine 3'-phosphate => Guanosine. Guanosine 3'-phosphate + H2O <=> Guanosine + Orthophosphate (R02148, EC 3.1.3.6). Catalysed by 5'/3'-nucleotidase: surE.

## Modules complete in this genome
Adenine ribonucleotide biosynthesis, IMP => ADP,ATP (M00049)
Guanine ribonucleotide biosynthesis, IMP => GDP,GTP (M00050)
PRPP biosynthesis, ribose-5P => PRPP (M00005)
